Pentose phosphate pathway in Sandaracinus amylolyticus DSM 53668

Genome GCF_000737325.1 (Myxococcota); 7 of 8 orthologous groups present.

- Zwf, Glucose-6-phosphate dehydrogenase (COG0364; EC 1.1.1.49): DB32_RS24750 (WP_053235110.1, 464 aa), DB32_RS34090 (WP_053236838.1, 468 aa)
  D-glucose 6-phosphate + NADP(+) = 6-phospho-D-glucono-1,5-lactone + NADPH + H(+)
- Pgl, 6-phosphogluconolactonase (COG0363; EC 3.1.1.31): DB32_RS24765 (WP_240481248.1, 294 aa)
  6-phospho-D-glucono-1,5-lactone + H2O = 6-phospho-D-gluconate + H(+)
- Rpe, Ribulose-5-phosphate 3-epimerase (COG0036; EC 5.1.3.1): DB32_RS35320 (WP_053237062.1, 224 aa)
  D-ribulose 5-phosphate = D-xylulose 5-phosphate
- RpiA, Ribose 5-phosphate isomerase A (COG0120; EC 5.3.1.6): DB32_RS24760 (WP_075097616.1, 242 aa)
  aldehydo-D-ribose 5-phosphate = D-ribulose 5-phosphate
- RpiB, Ribose 5-phosphate isomerase B (COG0698; EC 5.3.1.6): DB32_RS19035 (WP_053233886.1, 147 aa)
  aldehydo-D-ribose 5-phosphate = D-ribulose 5-phosphate
- TktA, Transketolase (COG0021; EC 2.2.1.1): DB32_RS24745 (WP_053235109.1, 685 aa)
  D-sedoheptulose 7-phosphate + D-glyceraldehyde 3-phosphate = aldehydo-D-ribose 5-phosphate + D-xylulose 5-phosphate
- TalB, Transaldolase (COG0176; EC 2.2.1.2): DB32_RS00990 (WP_053230531.1, 365 aa), DB32_RS05335 (WP_053231340.1, 215 aa)
  D-sedoheptulose 7-phosphate + D-glyceraldehyde 3-phosphate = D-erythrose 4-phosphate + beta-D-fructose 6-phosphate
Not found in this genome: Gnd (COG0362)
